One subsystem of Gut microbiome atlas model msp_1712, a genome-scale metabolic model of unclassified Clostridiales 3 (metagenomic species pangenome msp_1712): 6 reactions.
The model file names no subsystems; reactions are grouped by the subsystem or pathway that their identifiers have in BiGG, VMH, KEGG or MetaCyc, so a group may be only a fragment of its pathway.

1. butyraldehyde:NAD+ oxidoreductase (CoA-acetylating), EC 1.2.1.10, 1.2.1.57
   NAD + CoA + Butanal -> NADH + H+ + Butyryl-CoA  (cytosol)

2. 4-Hydroxybutanoate:NAD+ oxidoreductase, EC 1.1.1.61
   NADH + H+ + 4-Oxobutanoate -> NAD + 4-Hydroxybutanoate  (cytosol)

3. acetyl-CoA: 4-hydroxybutanoate CoA transferase, EC 2.8.3.-
   Acetyl-CoA + 4-Hydroxybutanoate <-> Acetate + 4-Hydroxybutyryl-CoA  (cytosol)

4. 4-hydroxybutyryl-CoA dehydratase, EC 4.2.1.120
   4-Hydroxybutyryl-CoA <-> H2O + 3-Butenoyl-CoA  (cytosol)

5. Vinylacetyl-CoA delta3-delta2-isomerase, EC 5.3.3.3
   3-Butenoyl-CoA <-> Crotonyl-CoA  (cytosol)

6. (S,S)-Butane-2,3-diol:NAD+ oxidoreductase, EC 1.1.1.76
   NADH + H+ + ACTN -> NAD + (S,S)-2,3-Butanediol  (cytosol)

Subsystem: Butanoate metabolism